Organism: Zostera marina
Source: MapMan bin assignment (PLAZA 5.0)

Genes assigned to this bin (1):
- Zosma05g20640

MapMan bin: Protein homeostasis > proteolysis > protease inhibitor activities > Kunitz protease inhibitor
Identifier: 19.4.6.2
Parent bin: Protein homeostasis > proteolysis > protease inhibitor activities
